MapMan bin: RNA processing > organelle machinery > ribonuclease activities > endoribonuclease (YbeY)
Species: Capsicum annuum
Database: MapMan bin assignment (PLAZA 5.0)
Identifier: 16.11.1.9
Parent bin: RNA processing > organelle machinery > ribonuclease activities

Genes assigned to this bin (1):
- CAN.G1444.6
